Protein homeostasis > ubiquitin-proteasome system > ubiquitin-fold protein deconjugation > ubiquitin deconjugation > OTU deubiquitinase activities > deubiquitinase (OTU5)
Trochodendron aralioides, MapMan bin assignment (PLAZA 5.0)

Identifier: 19.2.3.1.2.4
Parent bin: Protein homeostasis > ubiquitin-proteasome system > ubiquitin-fold protein deconjugation > ubiquitin deconjugation > OTU deubiquitinase activities

Genes assigned to this bin (1):
- TAR369G0925
